MapMan bin: Amino acid metabolism > degradation > proline > delta-1-pyrroline-5-carboxylate dehydrogenase
Species: Lonicera japonica
Database: MapMan bin assignment (PLAZA 5.0)
Identifier: 4.2.3.2
Parent bin: Amino acid metabolism > degradation > proline

Genes assigned to this bin (1):
- Lj9C460G15
